Glutathione metabolism in Gopherus evgoodei

Class: Sulfur metabolism. Proteins placed by automatic annotation (unreviewed entries).

Member: gamma-glutamyltransferase (EC 2.3.2.2); glutathione gamma-glutamate hydrolase (EC 3.4.19.13); leukotriene-C4 hydrolase (EC 3.4.19.14). Genes: GGT5 (A0A8C4VUW8)
  an N-terminal (5-L-glutamyl)-[peptide] + an alpha-amino acid = 5-L-glutamyl amino acid + an N-terminal L-alpha-aminoacyl-[peptide] [RHEA:23904]
  glutathione + H2O = L-cysteinylglycine + L-glutamate [RHEA:28807]
  an S-substituted glutathione + H2O = an S-substituted L-cysteinylglycine + L-glutamate [RHEA:59468]
  leukotriene C4 + H2O = leukotriene D4 + L-glutamate [RHEA:31563]
  S-[(2E,6E,10E)-geranylgeranyl]-L-glutathione + H2O = S-[(2E,6E,10E)-geranylgeranyl]-L-cysteinylglycine + L-glutamate [RHEA:65120]
Member: glutathione gamma-glutamate hydrolase (EC 3.4.19.13); gamma-glutamyltransferase (EC 2.3.2.2). Genes: GGT7 (A0A8C4Y3V0)
  glutathione + H2O = L-cysteinylglycine + L-glutamate [RHEA:28807]
  an N-terminal (5-L-glutamyl)-[peptide] + an alpha-amino acid = 5-L-glutamyl amino acid + an N-terminal L-alpha-aminoacyl-[peptide] [RHEA:23904]
  an S-substituted glutathione + H2O = an S-substituted L-cysteinylglycine + L-glutamate [RHEA:59468]
Member: glutathione gamma-glutamate hydrolase (EC 3.4.19.13); gamma-glutamyltransferase (EC 2.3.2.2). Genes: GGT1 (A0A8C4VZR3)
  an S-substituted glutathione + H2O = an S-substituted L-cysteinylglycine + L-glutamate [RHEA:59468]
  an N-terminal (5-L-glutamyl)-[peptide] + an alpha-amino acid = 5-L-glutamyl amino acid + an N-terminal L-alpha-aminoacyl-[peptide] [RHEA:23904]
  glutathione + H2O = L-cysteinylglycine + L-glutamate [RHEA:28807]
Other members. Genes: GGT5 (A0A8C4XYS2)
